XMP biosynthesis via salvage pathway in Gallibacterium genomosp. 2

Class: Purine metabolism. Proteins placed by automatic annotation (unreviewed entries).

Sub-pathway: XMP from xanthine
Step 1 of 1: xanthine phosphoribosyltransferase (EC 2.4.2.22); hypoxanthine phosphoribosyltransferase (EC 2.4.2.8). Genes: gpt (P375_09435, A0A0A2XIM1)
  XMP + diphosphate = xanthine + 5-phospho-alpha-D-ribose 1-diphosphate [RHEA:10800]
  GMP + diphosphate = guanine + 5-phospho-alpha-D-ribose 1-diphosphate [RHEA:25424]
  IMP + diphosphate = hypoxanthine + 5-phospho-alpha-D-ribose 1-diphosphate [RHEA:17973]
